KBase model GCF_001189535.1: Oxidative Phosphorylation
Organism: Arsenicicoccus sp. oral taxon 190
9 reactions and 17 genes.
The model file names no subsystems; reactions are grouped by the subsystem or pathway that their identifiers have in BiGG, VMH, KEGG or MetaCyc, so a group may be only a fragment of its pathway.

1. hydrogenase (ubiquinone-8: 2 protons), EC 1.18.99.1
   2 H+ [cytosol] + H2 [cytosol] + Ubiquinone-8 [cytosol] -> 2 H+ [extracellular space] + Ubiquinol-8 [cytosol]
   Genes: ADJ73_RS03465

2. succinate dehyrdogenase
   FADH2 + Ubiquinone-8 -> FAD + H+ + Ubiquinol-8  (cytosol)
   Genes: ADJ73_RS00665 and ADJ73_RS00670

3. NAD(P) transhydrogenase, EC 1.6.1.1
   NADH [cytosol] + NADP [cytosol] + 2 H+ [extracellular space] <-> NAD [cytosol] + NADPH [cytosol] + 2 H+ [cytosol]
   Genes: ADJ73_RS02760 and ADJ73_RS02765

4. lactate oxidation, EC 1.1.2.3
   L-Lactate + Ubiquinone-8 -> Pyruvate + Ubiquinol-8  (cytosol)
   Genes: ADJ73_RS10050 and ADJ73_RS01390

5. formate dehydrogenase (quinone-8: 2 protons), EC 1.2.2.1
   Formate [cytosol] + 3 H+ [cytosol] + Ubiquinone-8 [cytosol] -> CO2 [cytosol] + 2 H+ [extracellular space] + Ubiquinol-8 [cytosol]
   Genes: ADJ73_RS15285 and ADJ73_RS15280 and ADJ73_RS15290

6. Nitrate reductase (Ubiquinol-8), EC 1.7.99.4
   2 H+ [cytosol] + Nitrate [cytosol] + Ubiquinol-8 [cytosol] -> H2O [cytosol] + 2 H+ [extracellular space] + Nitrite [cytosol] + Ubiquinone-8 [cytosol]
   Genes: ADJ73_RS06950 and ADJ73_RS06945 and ADJ73_RS06935

7. Nitrate reductase (Menaquinol-8)
   2 H+ [cytosol] + Nitrate [cytosol] + Menaquinol 8 [cytosol] <-> H2O [cytosol] + 2 H+ [extracellular space] + Nitrite [cytosol] + Menaquinone 8 [cytosol]
   Genes: ADJ73_RS06950 and ADJ73_RS06945 and ADJ73_RS06935

8. L-Lactate dehydrogenase (menaquinone), EC 1.1.2.3
   L-Lactate + Menaquinone 8 -> Pyruvate + Menaquinol 8  (cytosol)
   Genes: ADJ73_RS10050 and ADJ73_RS01390

9. cytochrome oxidase bd (menaquinol-8: 2 protons)
   0.5 O2 [cytosol] + 2 H+ [cytosol] + Menaquinol 8 [cytosol] -> H2O [cytosol] + 2 H+ [extracellular space] + Menaquinone 8 [cytosol]
   Genes: ADJ73_RS13565 or ADJ73_RS03465 or ADJ73_RS13560 or ADJ73_RS03470 or ADJ73_RS00675

Genes: ADJ73_RS03465, ADJ73_RS00665, ADJ73_RS00670, ADJ73_RS02760, ADJ73_RS02765, ADJ73_RS10050, ADJ73_RS01390, ADJ73_RS15285, ADJ73_RS15280, ADJ73_RS15290, ADJ73_RS06950, ADJ73_RS06945, ADJ73_RS06935, ADJ73_RS13565, ADJ73_RS13560, ADJ73_RS03470, ADJ73_RS00675